Pathway: Non-homologous end-joining - Roseitalea porphyridii
KEGG pathway rpod03450
Organism: Roseitalea porphyridii (Prokaryotes > Bacteria > Alphaproteobacteria > Roseitalea)
Derived from the reference map by orthology, which does not show that the pathway is active here.
Class: Genetic Information Processing > Replication and repair

Nonhomologous end joining (NHEJ) eliminates DNA double-strand breaks (DSBs) by direct ligation. NHEJ involves binding of the KU heterodimer to double-stranded DNA ends, recruitment of DNA-PKcs (MRX complex in yeast), processing of ends, and recruitment of the DNA ligase IV (LIG4)-XRCC4 complex, which brings about ligation. A recent study shows that bacteria accomplish NHEJ using just two proteins (Ku and DNA ligase), whereas eukaryotes require many factors. NHEJ repairs DSBs at all stages of the cell cycle, bringing about the ligation of two DNA DSBs without the need for sequence homology, and so is error-prone.

Genes:
E0E05_02715: Ku protein [K10979]
ligD (E0E05_02710): DNA ligase D [K01971; EC 6.5.1.1]
